# Predicted complex CCDC181-FMOD-LRRC32-RTN4R and others
Organism: Homo sapiens
Complex Portal accession: CPX-25052

Components:
- TLR2 (Toll-like receptor 2, UniProt O60603)
- FMOD (Fibromodulin, UniProt Q06828)
- LRRC32 (Transforming growth factor beta activator LRRC32, UniProt Q14392)
- CCDC181 (Coiled-coil domain-containing protein 181, UniProt Q5TID7)
- STK11IP (Serine/threonine-protein kinase 11-interacting protein, UniProt Q8N1F8)
- RTN4R (Reticulon-4 receptor, UniProt Q9BZR6)
- TNFRSF10D (Tumor necrosis factor receptor superfamily member 10D, UniProt Q9UBN6)

hu.MAP: huMAP3_11975.1
Evidence: machine learning method evidence used in automatic assertion (ECO:0008004)